L-isoleucine biosynthesis in Tannerella forsythia 92A2

Class: Amino-acid biosynthesis. Proteins placed by automatic annotation (unreviewed entries).

Sub-pathway: L-isoleucine from 2-oxobutanoate
Step 4 of 4: branched-chain-amino-acid transaminase (EC 2.6.1.42). Genes: ilvE (BFO_3130, G8UR02)
  L-isoleucine + 2-oxoglutarate = (S)-3-methyl-2-oxopentanoate + L-glutamate [RHEA:24801]
  L-valine + 2-oxoglutarate = 3-methyl-2-oxobutanoate + L-glutamate [RHEA:24813]
  L-leucine + 2-oxoglutarate = 4-methyl-2-oxopentanoate + L-glutamate [RHEA:18321]
